Organism: Panicum hallii
Source: MapMan bin assignment (PLAZA 5.0)

Genes assigned to this bin (6):
Pahal.5G138500, Pahal.9G049400, Pahal.9G119400, Pahal.9G251500, Pahal.9G525000, Pahal.9G594000

MapMan bin: Cytoskeleton organisation > microfilament network > myosin microfilament-based motor protein activities > myosin receptor (MyoB)
Identifier: 20.2.4.3
Parent bin: Cytoskeleton organisation > microfilament network > myosin microfilament-based motor protein activities
